Organism: Manihot esculenta
Source: PlantRegMap
Method: promoter scan with the factor's binding motif, no further support

Genes with the motif in their promoter (305):
Manes.01G008700, Manes.01G015600, Manes.01G027900, Manes.01G033000, Manes.01G033500, Manes.01G038900, Manes.01G045900, Manes.01G049300, Manes.01G051100, Manes.01G074700, Manes.01G074900, Manes.01G081600, Manes.01G097700, Manes.01G100600, Manes.01G102700, Manes.01G108800, Manes.01G109400, Manes.01G113600, Manes.01G115800, Manes.01G134100, Manes.01G135200, Manes.01G159100, Manes.01G174200, Manes.01G174400, Manes.01G174800,
Manes.01G183200, Manes.01G197000, Manes.01G202200, Manes.01G214200, Manes.01G234500, Manes.01G235900, Manes.01G244600, Manes.01G262000, Manes.01G265600, Manes.02G000300, Manes.02G003900, Manes.02G006200, Manes.02G021500, Manes.02G070900, Manes.02G096700, Manes.02G100400, Manes.02G106500, Manes.02G132500, Manes.02G133200, Manes.02G154200, Manes.02G169500, Manes.02G183300, Manes.02G184900, Manes.02G204300, Manes.02G213300,
Manes.02G217800, Manes.02G219300, Manes.03G009700, Manes.03G012500, Manes.03G025100, Manes.03G033100, Manes.03G036800, Manes.03G044000, Manes.03G046700, Manes.03G060100, Manes.03G061600, Manes.03G085900, Manes.03G095000, Manes.03G101000, Manes.03G102100, Manes.03G108700, Manes.03G123500, Manes.03G124200, Manes.03G143900, Manes.03G146600, Manes.03G174600, Manes.03G188200, Manes.03G200700, Manes.04G000900, Manes.04G002500,
Manes.04G011000, Manes.04G012400, Manes.04G012700, Manes.04G017200, Manes.04G020600, Manes.04G026100, Manes.04G028400, Manes.04G033200, Manes.04G057500, Manes.04G083000, Manes.04G096100, Manes.04G098700, Manes.04G115400, Manes.04G118100, Manes.04G157100, Manes.04G162800, Manes.04G164000, Manes.05G009100, Manes.05G009200, Manes.05G024200, Manes.05G025800, Manes.05G026600, Manes.05G033200, Manes.05G044700, Manes.05G051100,
Manes.05G055200, Manes.05G057100, Manes.05G066800, Manes.05G068200, Manes.05G073000, Manes.05G075700, Manes.05G082800, Manes.05G107400, Manes.05G117900, Manes.05G124000, Manes.05G124100, Manes.05G146300, Manes.05G148200, Manes.05G197600, Manes.06G035900, Manes.06G069700, Manes.06G072700, Manes.06G080600, Manes.06G088500, Manes.06G094900, Manes.06G096000, Manes.06G099000, Manes.06G101600, Manes.06G108300, Manes.06G124800,
Manes.06G127700, Manes.06G159400, Manes.07G000100, Manes.07G006000, Manes.07G029000, Manes.07G044900, Manes.07G090700, Manes.07G117700, Manes.08G004600, Manes.08G021400, Manes.08G025800, Manes.08G028900, Manes.08G030400, Manes.08G045200, Manes.08G048400, Manes.08G049400, Manes.08G059400, Manes.08G063400, Manes.08G071900, Manes.08G080500, Manes.08G095500, Manes.08G103500, Manes.08G105600, Manes.08G110600, Manes.08G134100,
Manes.08G138600, Manes.08G151800, Manes.08G159600, Manes.09G006200, Manes.09G010000, Manes.09G017700, Manes.09G029200, Manes.09G031500, Manes.09G035900, Manes.09G056000, Manes.09G071100, Manes.09G144900, Manes.09G153000, Manes.09G155900, Manes.09G159200, Manes.09G178200, Manes.10G015000, Manes.10G044500, Manes.10G070300, Manes.10G071400, Manes.10G074900, Manes.10G084800, Manes.10G090100, Manes.10G095300, Manes.10G105200,
Manes.10G105300, Manes.10G105700, Manes.10G109600, Manes.10G123900, Manes.10G127300, Manes.10G147300, Manes.11G005100, Manes.11G008400, Manes.11G011300, Manes.11G043600, Manes.11G064200, Manes.11G081200, Manes.11G100200, Manes.11G134400, Manes.11G148000, Manes.11G151100, Manes.11G156500, Manes.11G160200, Manes.12G003100, Manes.12G018500, Manes.12G028200, Manes.12G033800, Manes.12G035900, Manes.12G051200, Manes.12G051700,
Manes.12G091200, Manes.12G098900, Manes.12G104100, Manes.12G104300, Manes.12G110600, Manes.12G120400, Manes.12G128400, Manes.12G128700, Manes.12G157900, Manes.13G001700, Manes.13G011500, Manes.13G017200, Manes.13G032000, Manes.13G053900, Manes.13G082000, Manes.13G094100, Manes.13G094900, Manes.13G103200, Manes.13G103400, Manes.13G104700, Manes.13G105200, Manes.13G113000, Manes.13G120900, Manes.13G146600, Manes.13G150400,
Manes.14G007600, Manes.14G022000, Manes.14G024100, Manes.14G031200, Manes.14G046700, Manes.14G054900, Manes.14G060200, Manes.14G069700, Manes.14G086100, Manes.14G096600, Manes.14G113600, Manes.14G128400, Manes.14G130200, Manes.14G135100, Manes.14G147800, Manes.14G158200, Manes.14G167300, Manes.15G015100, Manes.15G053200, Manes.15G064500, Manes.15G065800, Manes.15G065900, Manes.15G082400, Manes.15G107100, Manes.15G131500,
Manes.15G132000, Manes.15G139000, Manes.15G141100, Manes.15G158400, Manes.15G179800, Manes.16G038300, Manes.16G043100, Manes.16G046300, Manes.16G050800, Manes.16G070300, Manes.16G075200, Manes.16G079500, Manes.16G104800, Manes.16G119300, Manes.16G126000, Manes.16G127100, Manes.16G133200, Manes.16G134500, Manes.16G136100, Manes.17G002400, Manes.17G008500, Manes.17G017300, Manes.17G030700, Manes.17G073900, Manes.17G075500,
Manes.17G102400, Manes.17G105600, Manes.17G112600, Manes.17G120600, Manes.18G021100, Manes.18G023000, Manes.18G029400, Manes.18G032000, Manes.18G033200, Manes.18G036800, Manes.18G038900, Manes.18G042300, Manes.18G067100, Manes.18G076900, Manes.18G082400, Manes.18G084400, Manes.18G084700, Manes.18G092200, Manes.18G094900, Manes.18G112500, Manes.18G115000, Manes.18G141500, Manes.S026700, Manes.S028400, Manes.S042400,
Manes.S045700, Manes.S063600, Manes.S094000, Manes.S095500, Manes.S105900

Regulon: Manes.04G012700 targets
